Glycolate biosynthesis in Paracandidimonas soli

Class: Organic acid metabolism. Proteins placed by automatic annotation (unreviewed entries).

Sub-pathway: glycolate from 2-phosphoglycolate
Step 1 of 1: phosphoglycolate phosphatase (EC 3.1.3.18). Genes: EV686_10541 (A0A4R3V7K1)
  2-phosphoglycolate + H2O = glycolate + phosphate [RHEA:14369]
